Organism: Fragaria vesca
Source: MapMan bin assignment (PLAZA 5.0)

Genes assigned to this bin (3):
- FvH4_3g01940
- FvH4_3g29870
- FvH4_3g33680

MapMan bin: Amino acid metabolism > biosynthesis > shikimate family > phenylalanine and tyrosine > arogenate dehydratase (ADT)
Identifier: 4.1.5.2.4
Parent bin: Amino acid metabolism > biosynthesis > shikimate family > phenylalanine and tyrosine
